One subsystem of Gut microbiome atlas model msp_0322, a genome-scale metabolic model of unclassified Ruminococcus (metagenomic species pangenome msp_0322): 7 reactions.
The model file names no subsystems; reactions are grouped by the subsystem or pathway that their identifiers have in BiGG, VMH, KEGG or MetaCyc, so a group may be only a fragment of its pathway.

- H2O + L-Tryptophan -> NH3 + Pyruvate + indol in the cytosol. L-Tryotophan indole-lyase (deaminating) (EC 4.1.99.1), no gene assigned.
- O2 + L-Tryptophan -> H2O + CO2 + Indole-3-acetamide in the cytosol. L-Tryptophan:oxygen 2-oxidoreductase(decarboxylating) (EC 1.13.12.3), no gene assigned.
- H2O + Formylanthranilate <-> Formate + H+ + Anthranilate in the cytosol. N-Formylanthranilate amidohydrolase (EC 3.5.1.9), no gene assigned.
- H2O + N-Formylkynurenine <-> Formate + H+ + L-Kynurenine in the cytosol. N-Formyl-L-kynurenine amidohydrolase (EC 3.5.1.9), no gene assigned.
- H2O + 5-Hydroxy-N-formylkynurenine <-> Formate + H+ + 5-Hydroxykynurenine in the cytosol. Aryl-formylamine amidohydrolase (EC 3.5.1.9), no gene assigned.
- 2-Oxoglutarate + L-Kynurenine <-> L-Glutamate + 4-(2-Aminophenyl)-2,4-dioxobutanoate in the cytosol. L-Kynurenine:2-oxoglutarate aminotransferase (EC 2.6.1.7), no gene assigned.
- 2-Oxoglutarate + 3-Hydroxy-L-kynurenine <-> L-Glutamate + 4-(2-Amino-3-hydroxyphenyl)-2,4-dioxobutanoate in the cytosol. 3-Hydroxy-L-kynurenine:2-oxoglutarate aminotransferase (EC 2.6.1.7), no gene assigned.

Subsystem: Tryptophan metabolism